# Multi-process regulation > pyrophosphate homeostasis > plastidial pyrophosphatase

Organism: Zea mays
Source: MapMan bin assignment (PLAZA 5.0)

Genes assigned to this bin (1):
- LOC100272927 (uncharacterized LOC100272927)

Identifier: 27.6.2
Parent bin: Multi-process regulation > pyrophosphate homeostasis
